Triacylglycerol biosynthesis in Prauserella rugosa

Class: Glycerolipid metabolism. Proteins placed by automatic annotation (unreviewed entries).

Member: diacylglycerol O-acyltransferase (EC 2.3.1.20). Genes: JD82_00352 (A0A660C826), JD82_02022 (A0A660C996), JD82_02359 (A0A660CFQ0), JD82_02287 (A0A660CHC6)
  an acyl-CoA + a 1,2-diacyl-sn-glycerol = a triacyl-sn-glycerol + CoA [RHEA:10868]
